UDP-N-acetyl-alpha-D-glucosamine biosynthesis in Enterococcus asini ATCC 700915

Class: Nucleotide-sugar biosynthesis. Proteins placed by automatic annotation (unreviewed entries).

Sub-pathway: UDP-N-acetyl-alpha-D-glucosamine from N-acetyl-alpha-D-glucosamine 1-phosphate
Step 1 of 1: UDP-N-acetylglucosamine diphosphorylase (EC 2.7.7.23); glucosamine-1-phosphate N-acetyltransferase (EC 2.3.1.157). Genes: glmU (UAS_02223, R2RXN9)
  N-acetyl-alpha-D-glucosamine 1-phosphate + UTP + H(+) = UDP-N-acetyl-alpha-D-glucosamine + diphosphate [RHEA:13509]
  alpha-D-glucosamine 1-phosphate + acetyl-CoA = N-acetyl-alpha-D-glucosamine 1-phosphate + CoA + H(+) [RHEA:13725]
